Iron uptake and transport in root vascular system

Organism: Daucus carota
Source: Plant Reactome R-DCA-9025727; GO: iron ion transport (GO:0006826)

Inferred computationally, by protein orthology, from the curated rice pathway; names of forms and residue numbers follow that pathway's proteins.

Part of: Response to iron deficiency

Steps (the source gives no order; links and order are inferred where one step's product is used by another), forming a cycle whose starting point here is arbitrary:

1. Fe(III)-DMA influx through YSL15 membrane transporter
Reaction: Fe(III)-DMA [extracellular region] => Fe(III)-DMA [cytosol]
Where:
  Fe(III)-DMA = complex of 2'-deoxymugineic acid, Fe3+
Leads to: step 2

2. Export of Fe(III)-DMA from xylem cell to extracellular space
Reaction: Fe(III)-DMA [cytosol] => Fe(III)-DMA [extracellular region]
Leads to: step 1, step 3, step 4

3. Fe(III)-DMA influx through YSL16 membrane transporter
Reaction: Fe(III)-DMA [extracellular region] => Fe(III)-DMA [cytosol]
Catalyst: Homologues of YSL15 [plasma membrane], iron chelate transmembrane transporter activity
Where:
  Homologues of YSL15 = any of LOC108214059, LOC108210038, LOC108224634
Leads to: step 2

4. Import of Fe(III)-DMA from extracellular space to phloem cell
Reaction: Fe(III)-DMA [extracellular region] => Fe(III)-DMA [cytosol]
Leads to: step 2

5. Export of Fe(II)-NA from xylem cell to extracellular space
Reaction: Fe(II)-NA [cytosol] => Fe(II)-NA [extracellular region]
Where:
  Fe(II)-NA = complex of nicotianamine, Fe2+
  nicotianamine = (S,S,S)-nicotianamine
Leads to: step 6

6. Import of Fe(II)-NA from extracelluar space to phloem cell
Reaction: Fe(II)-NA [extracellular region] => Fe(II)-NA [cytosol]
Catalyst: Homologues of YSL15 [plasma membrane], iron-nicotianamine transmembrane transporter activity
Leads to: step 5

7. DMA efflux mediated by TOM1
Reaction: 2'-deoxymugineic acid [cytosol] => 2'-deoxymugineic acid [extracellular region]
Catalyst: Homologues of TOM2 [plasma membrane], transmembrane transporter activity
Where:
  Homologues of TOM2 = any of LOC108224596, LOC108202504, DCAR_030801, LOC108202096, LOC108202098, LOC108197871, LOC108196854, LOC108202044

8. Fe(II) influx through IRT1 membrane transporter
Reaction: Fe2+ [extracellular region] => Fe2+ [cytosol]

9. Fe(II) influx through IRT2 membrane transporter
Reaction: Fe2+ [extracellular region] => Fe2+ [cytosol]
Catalyst: Homologues of IRT1 [plasma membrane], zinc ion transmembrane transporter activity
Where:
  Homologues of IRT1 = any of LOC108206938, LOC108221772

10. Fe(II) influx through NRAMP1 membrane transporter
Reaction: Fe2+ [extracellular region] => Fe2+ [cytosol]
Catalyst: Homologues of NRAMP1 [plasma membrane], iron ion transmembrane transporter activity
Where:
  Homologues of NRAMP1 = any of LOC108222291, LOC108215735

11. Export of Fe(II) from xylem cell to extracellular space
Reaction: Fe2+ [cytosol] => Fe2+ [extracellular region]

12. Import of Fe(II) from extracellular space to phloem cell
Reaction: Fe2+ [extracellular region] => Fe2+ [cytosol]
Catalyst: Homologues of IRT1 [plasma membrane], zinc ion transmembrane transporter activity

13. DMA efflux mediated by TOM2
Reaction: 2'-deoxymugineic acid [cytosol] => 2'-deoxymugineic acid [extracellular region]
Catalyst: Homologues of TOM2 [plasma membrane], transmembrane transporter activity

Members (15): DCAR_030801, LOC108196854, LOC108197871, LOC108202044, LOC108202096, LOC108202098, LOC108202504, LOC108206938, LOC108210038, LOC108214059, LOC108215735, LOC108221772, LOC108222291, LOC108224596, LOC108224634